Organism: Tangfeifania diversioriginum. Proteins placed by automatic annotation (unreviewed entries).

Sub-pathway: AMP from IMP
Step 1 of 2: adenylosuccinate synthase (EC 6.3.4.4). Genes: purA (SAMN05444280_12170, A0A1M6JXM4)
  IMP + L-aspartate + GTP = N(6)-(1,2-dicarboxyethyl)-AMP + GDP + phosphate + 2 H(+) [RHEA:15753]
Step 2 of 2: adenylosuccinate lyase (EC 4.3.2.2). Genes: SAMN05444280_10793 (A0A1M6ERF5)
  N(6)-(1,2-dicarboxyethyl)-AMP = fumarate + AMP [RHEA:16853]
  (2S)-2-[5-amino-1-(5-phospho-beta-D-ribosyl)imidazole-4-carboxamido]succinate = 5-amino-1-(5-phospho-beta-D-ribosyl)imidazole-4-carboxamide + fumarate [RHEA:23920]

Pathway: AMP biosynthesis via de novo pathway (purine metabolism) in Tangfeifania diversioriginum.
